Signalling family: WNT signalling (part 1 of 2)
Organism: Danio rerio
Source: CellChatDB

Ligand -> receptor pairs (+ joins subunits):
wnt1 -> fzd1+lrp5 (secreted signaling; KEGG: mmu04310; PMID 23209147)
wnt1 -> fzd10+lrp5 (secreted signaling; KEGG: mmu04310; PMID 23209147)
wnt1 -> fzd2+lrp5 (secreted signaling; KEGG: mmu04310; PMID 23209147)
wnt1 -> fzd3b+lrp5 (secreted signaling; KEGG: mmu04310; PMID 23209147)
wnt1 -> fzd3a+lrp5 (secreted signaling; KEGG: mmu04310; PMID 23209147)
wnt1 -> fzd4+lrp5 (secreted signaling; KEGG: mmu04310; PMID 23209147)
wnt1 -> fzd5+lrp5 (secreted signaling; KEGG: mmu04310; PMID 23209147)
wnt1 -> fzd6+lrp5 (secreted signaling; KEGG: mmu04310; PMID 23209147)
wnt1 -> fzd7b+lrp5 (secreted signaling; KEGG: mmu04310; PMID 23209147)
wnt1 -> fzd7a+lrp5 (secreted signaling; KEGG: mmu04310; PMID 23209147)
wnt1 -> fzd8a+lrp5 (secreted signaling; KEGG: mmu04310; PMID 23209147)
wnt1 -> fzd8b+lrp5 (secreted signaling; KEGG: mmu04310; PMID 23209147)
wnt1 -> fzd9b+lrp5 (secreted signaling; KEGG: mmu04310; PMID 23209147)
wnt1 -> fzd9a+lrp5 (secreted signaling; KEGG: mmu04310; PMID 23209147)
wnt10a -> fzd1+lrp5 (secreted signaling; KEGG: mmu04310; PMID 23209147)
wnt10a -> fzd10+lrp5 (secreted signaling; KEGG: mmu04310; PMID 23209147)
wnt10a -> fzd2+lrp5 (secreted signaling; KEGG: mmu04310; PMID 23209147)
wnt10a -> fzd3b+lrp5 (secreted signaling; KEGG: mmu04310; PMID 23209147)
wnt10a -> fzd3a+lrp5 (secreted signaling; KEGG: mmu04310; PMID 23209147)
wnt10a -> fzd4+lrp5 (secreted signaling; KEGG: mmu04310; PMID 23209147)
wnt10a -> fzd5+lrp5 (secreted signaling; KEGG: mmu04310; PMID 23209147)
wnt10a -> fzd6+lrp5 (secreted signaling; KEGG: mmu04310; PMID 23209147)
wnt10a -> fzd7b+lrp5 (secreted signaling; KEGG: mmu04310; PMID 23209147)
wnt10a -> fzd7a+lrp5 (secreted signaling; KEGG: mmu04310; PMID 23209147)
wnt10a -> fzd8a+lrp5 (secreted signaling; KEGG: mmu04310; PMID 23209147)
wnt10a -> fzd8b+lrp5 (secreted signaling; KEGG: mmu04310; PMID 23209147)
wnt10a -> fzd9b+lrp5 (secreted signaling; KEGG: mmu04310; PMID 23209147)
wnt10a -> fzd9a+lrp5 (secreted signaling; KEGG: mmu04310; PMID 23209147)
wnt10b -> fzd1+lrp5 (secreted signaling; KEGG: mmu04310; PMID 23209147)
wnt10b -> fzd10+lrp5 (secreted signaling; KEGG: mmu04310; PMID 23209147)
wnt10b -> fzd2+lrp5 (secreted signaling; KEGG: mmu04310; PMID 23209147)
wnt10b -> fzd3b+lrp5 (secreted signaling; KEGG: mmu04310; PMID 23209147)
wnt10b -> fzd3a+lrp5 (secreted signaling; KEGG: mmu04310; PMID 23209147)
wnt10b -> fzd4+lrp5 (secreted signaling; KEGG: mmu04310; PMID 23209147)
wnt10b -> fzd5+lrp5 (secreted signaling; KEGG: mmu04310; PMID 23209147)
wnt10b -> fzd6+lrp5 (secreted signaling; KEGG: mmu04310; PMID 23209147)
wnt10b -> fzd7b+lrp5 (secreted signaling; KEGG: mmu04310; PMID 23209147)
wnt10b -> fzd7a+lrp5 (secreted signaling; KEGG: mmu04310; PMID 23209147)
wnt10b -> fzd8a+lrp5 (secreted signaling; KEGG: mmu04310; PMID 23209147)
wnt10b -> fzd8b+lrp5 (secreted signaling; KEGG: mmu04310; PMID 23209147)
wnt10b -> fzd9b+lrp5 (secreted signaling; KEGG: mmu04310; PMID 23209147)
wnt10b -> fzd9a+lrp5 (secreted signaling; KEGG: mmu04310; PMID 23209147)
wnt16 -> fzd1+lrp5 (secreted signaling; KEGG: mmu04310; PMID 23209147)
wnt16 -> fzd10+lrp5 (secreted signaling; KEGG: mmu04310; PMID 23209147)
wnt16 -> fzd2+lrp5 (secreted signaling; KEGG: mmu04310; PMID 23209147)
wnt16 -> fzd3b+lrp5 (secreted signaling; KEGG: mmu04310; PMID 23209147)
wnt16 -> fzd3a+lrp5 (secreted signaling; KEGG: mmu04310; PMID 23209147)
wnt16 -> fzd4+lrp5 (secreted signaling; KEGG: mmu04310; PMID 23209147)
wnt16 -> fzd5+lrp5 (secreted signaling; KEGG: mmu04310; PMID 23209147)
wnt16 -> fzd6+lrp5 (secreted signaling; KEGG: mmu04310; PMID 23209147)
wnt16 -> fzd7b+lrp5 (secreted signaling; KEGG: mmu04310; PMID 23209147)
wnt16 -> fzd7a+lrp5 (secreted signaling; KEGG: mmu04310; PMID 23209147)
wnt16 -> fzd8a+lrp5 (secreted signaling; KEGG: mmu04310; PMID 23209147)
wnt16 -> fzd8b+lrp5 (secreted signaling; KEGG: mmu04310; PMID 23209147)
wnt16 -> fzd9b+lrp5 (secreted signaling; KEGG: mmu04310; PMID 23209147)
wnt16 -> fzd9a+lrp5 (secreted signaling; KEGG: mmu04310; PMID 23209147)
wnt2 -> fzd1+lrp5 (secreted signaling; KEGG: mmu04310; PMID 23209147)
wnt2 -> fzd10+lrp5 (secreted signaling; KEGG: mmu04310; PMID 23209147)
wnt2 -> fzd2+lrp5 (secreted signaling; KEGG: mmu04310; PMID 23209147)
wnt2 -> fzd3b+lrp5 (secreted signaling; KEGG: mmu04310; PMID 23209147)
wnt2 -> fzd3a+lrp5 (secreted signaling; KEGG: mmu04310; PMID 23209147)
wnt2 -> fzd4+lrp5 (secreted signaling; KEGG: mmu04310; PMID 23209147)
wnt2 -> fzd5+lrp5 (secreted signaling; KEGG: mmu04310; PMID 23209147)
wnt2 -> fzd6+lrp5 (secreted signaling; KEGG: mmu04310; PMID 23209147)
wnt2 -> fzd7b+lrp5 (secreted signaling; KEGG: mmu04310; PMID 23209147)
wnt2 -> fzd7a+lrp5 (secreted signaling; KEGG: mmu04310; PMID 23209147)
wnt2 -> fzd8a+lrp5 (secreted signaling; KEGG: mmu04310; PMID 23209147)
wnt2 -> fzd8b+lrp5 (secreted signaling; KEGG: mmu04310; PMID 23209147)
wnt2 -> fzd9b+lrp5 (secreted signaling; KEGG: mmu04310; PMID 23209147)
wnt2 -> fzd9a+lrp5 (secreted signaling; KEGG: mmu04310; PMID 23209147)
wnt2bb -> fzd1+lrp5 (secreted signaling; KEGG: mmu04310; PMID 23209147)
wnt2bb -> fzd10+lrp5 (secreted signaling; KEGG: mmu04310; PMID 23209147)
wnt2bb -> fzd2+lrp5 (secreted signaling; KEGG: mmu04310; PMID 23209147)
wnt2bb -> fzd3b+lrp5 (secreted signaling; KEGG: mmu04310; PMID 23209147)
wnt2bb -> fzd3a+lrp5 (secreted signaling; KEGG: mmu04310; PMID 23209147)
wnt2bb -> fzd4+lrp5 (secreted signaling; KEGG: mmu04310; PMID 23209147)
wnt2bb -> fzd5+lrp5 (secreted signaling; KEGG: mmu04310; PMID 23209147)
wnt2bb -> fzd6+lrp5 (secreted signaling; KEGG: mmu04310; PMID 23209147)
wnt2bb -> fzd7b+lrp5 (secreted signaling; KEGG: mmu04310; PMID 23209147)
wnt2bb -> fzd7a+lrp5 (secreted signaling; KEGG: mmu04310; PMID 23209147)
wnt2bb -> fzd8a+lrp5 (secreted signaling; KEGG: mmu04310; PMID 23209147)
wnt2bb -> fzd8b+lrp5 (secreted signaling; KEGG: mmu04310; PMID 23209147)
wnt2bb -> fzd9b+lrp5 (secreted signaling; KEGG: mmu04310; PMID 23209147)
wnt2bb -> fzd9a+lrp5 (secreted signaling; KEGG: mmu04310; PMID 23209147)
wnt3 -> fzd1+lrp5 (secreted signaling; KEGG: mmu04310; PMID 23209147)
wnt3 -> fzd10+lrp5 (secreted signaling; KEGG: mmu04310; PMID 23209147)
wnt3 -> fzd2+lrp5 (secreted signaling; KEGG: mmu04310; PMID 23209147)
wnt3 -> fzd3b+lrp5 (secreted signaling; KEGG: mmu04310; PMID 23209147)
wnt3 -> fzd3a+lrp5 (secreted signaling; KEGG: mmu04310; PMID 23209147)
wnt3 -> fzd4+lrp5 (secreted signaling; KEGG: mmu04310; PMID 23209147)
wnt3 -> fzd5+lrp5 (secreted signaling; KEGG: mmu04310; PMID 23209147)
wnt3 -> fzd6+lrp5 (secreted signaling; KEGG: mmu04310; PMID 23209147)
wnt3 -> fzd7b+lrp5 (secreted signaling; KEGG: mmu04310; PMID 23209147)
wnt3 -> fzd7a+lrp5 (secreted signaling; KEGG: mmu04310; PMID 23209147)
wnt3 -> fzd8a+lrp5 (secreted signaling; KEGG: mmu04310; PMID 23209147)
wnt3 -> fzd8b+lrp5 (secreted signaling; KEGG: mmu04310; PMID 23209147)
wnt3 -> fzd9b+lrp5 (secreted signaling; KEGG: mmu04310; PMID 23209147)
wnt3 -> fzd9a+lrp5 (secreted signaling; KEGG: mmu04310; PMID 23209147)
wnt3a -> fzd1+lrp5 (secreted signaling; KEGG: mmu04310; PMID 23209147)
wnt3a -> fzd10+lrp5 (secreted signaling; KEGG: mmu04310; PMID 23209147)
wnt3a -> fzd2+lrp5 (secreted signaling; KEGG: mmu04310; PMID 23209147)
wnt3a -> fzd3b+lrp5 (secreted signaling; KEGG: mmu04310; PMID 23209147)
wnt3a -> fzd3a+lrp5 (secreted signaling; KEGG: mmu04310; PMID 23209147)
wnt3a -> fzd4+lrp5 (secreted signaling; KEGG: mmu04310; PMID 23209147)
wnt3a -> fzd5+lrp5 (secreted signaling; KEGG: mmu04310; PMID 23209147)
wnt3a -> fzd6+lrp5 (secreted signaling; KEGG: mmu04310; PMID 23209147)
wnt3a -> fzd7b+lrp5 (secreted signaling; KEGG: mmu04310; PMID 23209147)
wnt3a -> fzd7a+lrp5 (secreted signaling; KEGG: mmu04310; PMID 23209147)
wnt3a -> fzd8a+lrp5 (secreted signaling; KEGG: mmu04310; PMID 23209147)
wnt3a -> fzd8b+lrp5 (secreted signaling; KEGG: mmu04310; PMID 23209147)
wnt3a -> fzd9b+lrp5 (secreted signaling; KEGG: mmu04310; PMID 23209147)
wnt3a -> fzd9a+lrp5 (secreted signaling; KEGG: mmu04310; PMID 23209147)
wnt4 -> fzd1+lrp5 (secreted signaling; KEGG: mmu04310; PMID 23209147)
wnt4 -> fzd10+lrp5 (secreted signaling; KEGG: mmu04310; PMID 23209147)
wnt4 -> fzd2+lrp5 (secreted signaling; KEGG: mmu04310; PMID 23209147)
wnt4 -> fzd3b+lrp5 (secreted signaling; KEGG: mmu04310; PMID 23209147)
wnt4 -> fzd3a+lrp5 (secreted signaling; KEGG: mmu04310; PMID 23209147)
wnt4 -> fzd4+lrp5 (secreted signaling; KEGG: mmu04310; PMID 23209147)
wnt4 -> fzd5+lrp5 (secreted signaling; KEGG: mmu04310; PMID 23209147)
wnt4 -> fzd6+lrp5 (secreted signaling; KEGG: mmu04310; PMID 23209147)
wnt4 -> fzd7b+lrp5 (secreted signaling; KEGG: mmu04310; PMID 23209147)
wnt4 -> fzd7a+lrp5 (secreted signaling; KEGG: mmu04310; PMID 23209147)
wnt4 -> fzd8a+lrp5 (secreted signaling; KEGG: mmu04310; PMID 23209147)
wnt4 -> fzd8b+lrp5 (secreted signaling; KEGG: mmu04310; PMID 23209147)
wnt4 -> fzd9b+lrp5 (secreted signaling; KEGG: mmu04310; PMID 23209147)
wnt4 -> fzd9a+lrp5 (secreted signaling; KEGG: mmu04310; PMID 23209147)
wnt6b -> fzd1+lrp5 (secreted signaling; KEGG: mmu04310; PMID 23209147)
wnt6b -> fzd10+lrp5 (secreted signaling; KEGG: mmu04310; PMID 23209147)
wnt6b -> fzd2+lrp5 (secreted signaling; KEGG: mmu04310; PMID 23209147)
wnt6b -> fzd3b+lrp5 (secreted signaling; KEGG: mmu04310; PMID 23209147)
wnt6b -> fzd3a+lrp5 (secreted signaling; KEGG: mmu04310; PMID 23209147)
wnt6b -> fzd4+lrp5 (secreted signaling; KEGG: mmu04310; PMID 23209147)
wnt6b -> fzd5+lrp5 (secreted signaling; KEGG: mmu04310; PMID 23209147)
wnt6b -> fzd6+lrp5 (secreted signaling; KEGG: mmu04310; PMID 23209147)
wnt6b -> fzd7b+lrp5 (secreted signaling; KEGG: mmu04310; PMID 23209147)
wnt6b -> fzd7a+lrp5 (secreted signaling; KEGG: mmu04310; PMID 23209147)
wnt6b -> fzd8a+lrp5 (secreted signaling; KEGG: mmu04310; PMID 23209147)
wnt6b -> fzd8b+lrp5 (secreted signaling; KEGG: mmu04310; PMID 23209147)
wnt6b -> fzd9b+lrp5 (secreted signaling; KEGG: mmu04310; PMID 23209147)
wnt6b -> fzd9a+lrp5 (secreted signaling; KEGG: mmu04310; PMID 23209147)
wnt7aa -> fzd1+lrp5 (secreted signaling; KEGG: mmu04310; PMID 23209147)
wnt7ab -> fzd1+lrp5 (secreted signaling; KEGG: mmu04310; PMID 23209147)
wnt7aa -> fzd10+lrp5 (secreted signaling; KEGG: mmu04310; PMID 23209147)
wnt7ab -> fzd10+lrp5 (secreted signaling; KEGG: mmu04310; PMID 23209147)
wnt7aa -> fzd2+lrp5 (secreted signaling; KEGG: mmu04310; PMID 23209147)
wnt7ab -> fzd2+lrp5 (secreted signaling; KEGG: mmu04310; PMID 23209147)
wnt7aa -> fzd3b+lrp5 (secreted signaling; KEGG: mmu04310; PMID 23209147)
wnt7ab -> fzd3b+lrp5 (secreted signaling; KEGG: mmu04310; PMID 23209147)
wnt7aa -> fzd3a+lrp5 (secreted signaling; KEGG: mmu04310; PMID 23209147)
wnt7ab -> fzd3a+lrp5 (secreted signaling; KEGG: mmu04310; PMID 23209147)
wnt7aa -> fzd4+lrp5 (secreted signaling; KEGG: mmu04310; PMID 23209147)
wnt7ab -> fzd4+lrp5 (secreted signaling; KEGG: mmu04310; PMID 23209147)
wnt7aa -> fzd5+lrp5 (secreted signaling; KEGG: mmu04310; PMID 23209147)
wnt7ab -> fzd5+lrp5 (secreted signaling; KEGG: mmu04310; PMID 23209147)
wnt7aa -> fzd6+lrp5 (secreted signaling; KEGG: mmu04310; PMID 23209147)
wnt7ab -> fzd6+lrp5 (secreted signaling; KEGG: mmu04310; PMID 23209147)
wnt7aa -> fzd7b+lrp5 (secreted signaling; KEGG: mmu04310; PMID 23209147)
wnt7ab -> fzd7b+lrp5 (secreted signaling; KEGG: mmu04310; PMID 23209147)
wnt7aa -> fzd8a+lrp5 (secreted signaling; KEGG: mmu04310; PMID 23209147)
wnt7ab -> fzd8a+lrp5 (secreted signaling; KEGG: mmu04310; PMID 23209147)
wnt7aa -> fzd9b+lrp5 (secreted signaling; KEGG: mmu04310; PMID 23209147)
wnt7ab -> fzd9b+lrp5 (secreted signaling; KEGG: mmu04310; PMID 23209147)
wnt7aa -> fzd7a+lrp5 (secreted signaling; KEGG: mmu04310; PMID 23209147)
wnt7ab -> fzd7a+lrp5 (secreted signaling; KEGG: mmu04310; PMID 23209147)
wnt7aa -> fzd8b+lrp5 (secreted signaling; KEGG: mmu04310; PMID 23209147)
wnt7ab -> fzd8b+lrp5 (secreted signaling; KEGG: mmu04310; PMID 23209147)
wnt7aa -> fzd9a+lrp5 (secreted signaling; KEGG: mmu04310; PMID 23209147)
wnt7ab -> fzd9a+lrp5 (secreted signaling; KEGG: mmu04310; PMID 23209147)
wnt7bb -> fzd1+lrp5 (secreted signaling; KEGG: mmu04310; PMID 23209147)
wnt7ba -> fzd1+lrp5 (secreted signaling; KEGG: mmu04310; PMID 23209147)
wnt7bb -> fzd10+lrp5 (secreted signaling; KEGG: mmu04310; PMID 23209147)
wnt7ba -> fzd10+lrp5 (secreted signaling; KEGG: mmu04310; PMID 23209147)
wnt7bb -> fzd2+lrp5 (secreted signaling; KEGG: mmu04310; PMID 23209147)
wnt7ba -> fzd2+lrp5 (secreted signaling; KEGG: mmu04310; PMID 23209147)
wnt7ba -> fzd3b+lrp5 (secreted signaling; KEGG: mmu04310; PMID 23209147)
wnt7bb -> fzd3b+lrp5 (secreted signaling; KEGG: mmu04310; PMID 23209147)
wnt7ba -> fzd3a+lrp5 (secreted signaling; KEGG: mmu04310; PMID 23209147)
wnt7bb -> fzd3a+lrp5 (secreted signaling; KEGG: mmu04310; PMID 23209147)
wnt7bb -> fzd4+lrp5 (secreted signaling; KEGG: mmu04310; PMID 23209147)
wnt7ba -> fzd4+lrp5 (secreted signaling; KEGG: mmu04310; PMID 23209147)
wnt7bb -> fzd5+lrp5 (secreted signaling; KEGG: mmu04310; PMID 23209147)
wnt7ba -> fzd5+lrp5 (secreted signaling; KEGG: mmu04310; PMID 23209147)
wnt7bb -> fzd6+lrp5 (secreted signaling; KEGG: mmu04310; PMID 23209147)
wnt7ba -> fzd6+lrp5 (secreted signaling; KEGG: mmu04310; PMID 23209147)
wnt7ba -> fzd7b+lrp5 (secreted signaling; KEGG: mmu04310; PMID 23209147)
wnt7bb -> fzd7b+lrp5 (secreted signaling; KEGG: mmu04310; PMID 23209147)
wnt7ba -> fzd8a+lrp5 (secreted signaling; KEGG: mmu04310; PMID 23209147)
wnt7bb -> fzd8a+lrp5 (secreted signaling; KEGG: mmu04310; PMID 23209147)
wnt7ba -> fzd9b+lrp5 (secreted signaling; KEGG: mmu04310; PMID 23209147)
wnt7bb -> fzd9b+lrp5 (secreted signaling; KEGG: mmu04310; PMID 23209147)
wnt7ba -> fzd7a+lrp5 (secreted signaling; KEGG: mmu04310; PMID 23209147)
wnt7bb -> fzd7a+lrp5 (secreted signaling; KEGG: mmu04310; PMID 23209147)
wnt7ba -> fzd8b+lrp5 (secreted signaling; KEGG: mmu04310; PMID 23209147)
wnt7bb -> fzd8b+lrp5 (secreted signaling; KEGG: mmu04310; PMID 23209147)
wnt7ba -> fzd9a+lrp5 (secreted signaling; KEGG: mmu04310; PMID 23209147)
wnt7bb -> fzd9a+lrp5 (secreted signaling; KEGG: mmu04310; PMID 23209147)
wnt8a -> fzd1+lrp5 (secreted signaling; KEGG: mmu04310; PMID 23209147)
wnt8a -> fzd10+lrp5 (secreted signaling; KEGG: mmu04310; PMID 23209147)
wnt8a -> fzd2+lrp5 (secreted signaling; KEGG: mmu04310; PMID 23209147)
wnt8a -> fzd3b+lrp5 (secreted signaling; KEGG: mmu04310; PMID 23209147)
wnt8a -> fzd3a+lrp5 (secreted signaling; KEGG: mmu04310; PMID 23209147)
wnt8a -> fzd4+lrp5 (secreted signaling; KEGG: mmu04310; PMID 23209147)
wnt8a -> fzd5+lrp5 (secreted signaling; KEGG: mmu04310; PMID 23209147)
wnt8a -> fzd6+lrp5 (secreted signaling; KEGG: mmu04310; PMID 23209147)
wnt8a -> fzd7b+lrp5 (secreted signaling; KEGG: mmu04310; PMID 23209147)
wnt8a -> fzd7a+lrp5 (secreted signaling; KEGG: mmu04310; PMID 23209147)
wnt8a -> fzd8a+lrp5 (secreted signaling; KEGG: mmu04310; PMID 23209147)
wnt8a -> fzd8b+lrp5 (secreted signaling; KEGG: mmu04310; PMID 23209147)
wnt8a -> fzd9b+lrp5 (secreted signaling; KEGG: mmu04310; PMID 23209147)
wnt8a -> fzd9a+lrp5 (secreted signaling; KEGG: mmu04310; PMID 23209147)
wnt8b -> fzd1+lrp5 (secreted signaling; KEGG: mmu04310; PMID 23209147)
wnt8b -> fzd10+lrp5 (secreted signaling; KEGG: mmu04310; PMID 23209147)
wnt8b -> fzd2+lrp5 (secreted signaling; KEGG: mmu04310; PMID 23209147)
wnt8b -> fzd3b+lrp5 (secreted signaling; KEGG: mmu04310; PMID 23209147)
wnt8b -> fzd3a+lrp5 (secreted signaling; KEGG: mmu04310; PMID 23209147)
wnt8b -> fzd4+lrp5 (secreted signaling; KEGG: mmu04310; PMID 23209147)
wnt8b -> fzd5+lrp5 (secreted signaling; KEGG: mmu04310; PMID 23209147)
wnt8b -> fzd6+lrp5 (secreted signaling; KEGG: mmu04310; PMID 23209147)
wnt8b -> fzd7b+lrp5 (secreted signaling; KEGG: mmu04310; PMID 23209147)
wnt8b -> fzd7a+lrp5 (secreted signaling; KEGG: mmu04310; PMID 23209147)
wnt8b -> fzd8a+lrp5 (secreted signaling; KEGG: mmu04310; PMID 23209147)
wnt8b -> fzd8b+lrp5 (secreted signaling; KEGG: mmu04310; PMID 23209147)
wnt8b -> fzd9b+lrp5 (secreted signaling; KEGG: mmu04310; PMID 23209147)
wnt8b -> fzd9a+lrp5 (secreted signaling; KEGG: mmu04310; PMID 23209147)
wnt9a -> fzd1+lrp5 (secreted signaling; KEGG: mmu04310; PMID 23209147)
wnt9a -> fzd10+lrp5 (secreted signaling; KEGG: mmu04310; PMID 23209147)
wnt9a -> fzd2+lrp5 (secreted signaling; KEGG: mmu04310; PMID 23209147)
wnt9a -> fzd3b+lrp5 (secreted signaling; KEGG: mmu04310; PMID 23209147)
wnt9a -> fzd3a+lrp5 (secreted signaling; KEGG: mmu04310; PMID 23209147)
wnt9a -> fzd4+lrp5 (secreted signaling; KEGG: mmu04310; PMID 23209147)
wnt9a -> fzd5+lrp5 (secreted signaling; KEGG: mmu04310; PMID 23209147)
wnt9a -> fzd6+lrp5 (secreted signaling; KEGG: mmu04310; PMID 23209147)
wnt9a -> fzd7b+lrp5 (secreted signaling; KEGG: mmu04310; PMID 23209147)
wnt9a -> fzd7a+lrp5 (secreted signaling; KEGG: mmu04310; PMID 23209147)
wnt9a -> fzd8a+lrp5 (secreted signaling; KEGG: mmu04310; PMID 23209147)
wnt9a -> fzd8b+lrp5 (secreted signaling; KEGG: mmu04310; PMID 23209147)
wnt9a -> fzd9b+lrp5 (secreted signaling; KEGG: mmu04310; PMID 23209147)
wnt9a -> fzd9a+lrp5 (secreted signaling; KEGG: mmu04310; PMID 23209147)
wnt9b -> fzd1+lrp5 (secreted signaling; KEGG: mmu04310; PMID 23209147)
wnt9b -> fzd10+lrp5 (secreted signaling; KEGG: mmu04310; PMID 23209147)
wnt9b -> fzd2+lrp5 (secreted signaling; KEGG: mmu04310; PMID 23209147)
wnt9b -> fzd3b+lrp5 (secreted signaling; KEGG: mmu04310; PMID 23209147)
wnt9b -> fzd3a+lrp5 (secreted signaling; KEGG: mmu04310; PMID 23209147)
wnt9b -> fzd4+lrp5 (secreted signaling; KEGG: mmu04310; PMID 23209147)
wnt9b -> fzd5+lrp5 (secreted signaling; KEGG: mmu04310; PMID 23209147)
wnt9b -> fzd6+lrp5 (secreted signaling; KEGG: mmu04310; PMID 23209147)
wnt9b -> fzd7b+lrp5 (secreted signaling; KEGG: mmu04310; PMID 23209147)
wnt9b -> fzd7a+lrp5 (secreted signaling; KEGG: mmu04310; PMID 23209147)
wnt9b -> fzd8a+lrp5 (secreted signaling; KEGG: mmu04310; PMID 23209147)
wnt9b -> fzd8b+lrp5 (secreted signaling; KEGG: mmu04310; PMID 23209147)
wnt9b -> fzd9b+lrp5 (secreted signaling; KEGG: mmu04310; PMID 23209147)
wnt9b -> fzd9a+lrp5 (secreted signaling; KEGG: mmu04310; PMID 23209147)

Soluble agonists: 
Soluble antagonists: 
Co-stimulatory receptors: 
Co-inhibitory receptors: znrf3
Ligand-side genes: wnt1 (Protein Wnt-1); wnt10a (Protein Wnt-10a); wnt10b (Protein Wnt-10b); wnt16; wnt2 (Protein Wnt-2); wnt2bb; wnt3; wnt3a; wnt4; wnt6b; wnt7aa; wnt7ab; wnt7ba; wnt7bb; wnt8a (Protein Wnt-8a); wnt8b (Protein Wnt-8b); wnt9a; wnt9b
Receptor genes: fzd1; fzd10; fzd2; fzd3a; fzd3b; fzd4; fzd5 (Frizzled-5); fzd6; fzd7a; fzd7b; fzd8a; fzd8b; fzd9a; fzd9b; lrp5; lrp6